A KEGG organism pathway
Organism: Streptomyces fungicidicus (Prokaryotes > Bacteria > Actinomycetota > Streptomyces)
Genes are placed on KEGG's reference pathway by orthology. The organism may not use every step.

Reactions
* Propanoyl-CoA <=> Propenoyl-CoA. Electron-transferring flavoprotein + Propanoyl-CoA <=> Reduced electron-transferring flavoprotein + Propenoyl-CoA (R04432, EC 1.3.8.1). Catalysed by butyryl-CoA dehydrogenase: CNQ36_07195.
* Propenoyl-CoA <=> 3-Hydroxypropionyl-CoA. 3-Hydroxypropionyl-CoA <=> Propenoyl-CoA + H2O (R03045, EC 4.2.1.17). Catalysed by enoyl-CoA hydratase: CNQ36_24895; 3-hydroxyacyl-CoA dehydrogenase / enoyl-CoA hydratase / 3-hydroxybutyryl-CoA epimerase: CNQ36_30880, CNQ36_01145.
* 3-Oxopropanoate => Acetyl-CoA. 3-Oxopropanoate + CoA + NAD+ <=> Acetyl-CoA + CO2 + NADH + H+ (R00705, EC 1.2.1.18, 1.2.1.27). Catalysed by malonate-semialdehyde dehydrogenase (acetylating) / methylmalonate-semialdehyde dehydrogenase: mmsA (CNQ36_12380).
* 3-Oxopropanoate => Acetyl-CoA. 3-Oxopropanoate + CoA + NADP+ <=> Acetyl-CoA + CO2 + NADPH + H+ (R00706, EC 1.2.1.18). Catalysed by malonate-semialdehyde dehydrogenase (acetylating) / methylmalonate-semialdehyde dehydrogenase: mmsA.
* beta-Alanine <=> 3-Oxopropanoate. beta-Alanine + 2-Oxoglutarate <=> 3-Oxopropanoate + L-Glutamate (R00908, EC 2.6.1.19, 2.6.1.55). Catalysed by 4-aminobutyrate aminotransferase: CNQ36_27000; 4-aminobutyrate aminotransferase / (S)-3-amino-2-methylpropionate transaminase / 5-aminovalerate transaminase: gabT (CNQ36_28405); taurine---2-oxoglutarate transaminase: CNQ36_18735.
* beta-Alanine => Pantothenate. ATP + (R)-Pantoate + beta-Alanine <=> AMP + Diphosphate + Pantothenate (R02473, EC 6.3.2.1). Catalysed by pantoate--beta-alanine ligase: CNQ36_19515.
* L-Aspartate => beta-Alanine. L-Aspartate <=> beta-Alanine + CO2 (R00489, EC 4.1.1.11, 4.1.1.15). Catalysed by aspartate 1-decarboxylase: CNQ36_03370; glutamate decarboxylase: CNQ36_14870.
* 5,6-Dihydrouracil <=> 3-Ureidopropionate. 5,6-Dihydrouracil + H2O <=> 3-Ureidopropionate (R02269, EC 3.5.2.2). Catalysed by dihydropyrimidinase: hydA (CNQ36_27005).
* 3-Ureidopropionate <=> beta-Alanine. 3-Ureidopropionate + H2O <=> beta-Alanine + CO2 + Ammonia (R00905, EC 3.5.1.6). Catalysed by beta-ureidopropionase: CNQ36_26995; beta-ureidopropionase / N-carbamoyl-L-amino-acid hydrolase: CNQ36_14030.
* 3-Aminopropanal => beta-Alanine. 3-Aminopropanal + NAD+ + H2O <=> beta-Alanine + NADH + H+ (R00904, EC 1.2.1.3). Catalysed by aldehyde dehydrogenase (NAD+): CNQ36_07215, CNQ36_19360, CNQ36_22155.
* 4-Aminobutyraldehyde => 4-Aminobutanoate. 4-Aminobutyraldehyde + NAD+ + H2O <=> 4-Aminobutanoate + NADH + H+ (R02549, EC 1.2.1.3). Catalysed by aldehyde dehydrogenase (NAD+): CNQ36_07215, CNQ36_19360, CNQ36_22155.

Compounds on the reference map, across all species
Acetyl-CoA; L-Aspartate; Malonyl-CoA; beta-Alanine; Propanoyl-CoA; Uracil; L-Histidine; 3-Oxopropanoate; Spermidine; 4-Aminobutanoate; Malonate; Carnosine; 5,6-Dihydrouracil; 4-Aminobutyraldehyde; Spermine; Propynoate; Pantothenate; Propenoyl-CoA; 1,3-Diaminopropane; 3-Hydroxypropanoate; N-Acetyl-beta-alanine; beta-Alanyl-N(pi)-methyl-L-histidine; beta-Alanyl-CoA; 3-Ureidopropionate; D-4'-Phosphopantothenate; Quinolinate; beta-Alanyl-L-arginine; beta-Alanyl-L-lysine; 3-Aminopropanal; 3-Hydroxypropionyl-CoA; beta-Nitropropanoate; 3-Aminopropiononitrile

The pathway described above: beta-Alanine metabolism - Streptomyces fungicidicus
KEGG pathway sfug00410
Class: Metabolism > Metabolism of other amino acids

Related pathways
* Fatty acid biosynthesis; Pyrimidine metabolism; Alanine, aspartate and glutamate metabolism; Arginine and proline metabolism; Cyanoamino acid metabolism; Propanoate metabolism; Pantothenate and CoA biosynthesis
